A KEGG organism pathway
Organism: Eulemur rufifrons (Bennett's brown lemur) (Eukaryotes > Animals > Mammals > Primates)
Projected from a reference pathway through KEGG orthologs, so not all of it need apply to this organism.
Only part of this genome's gene assignments is listed here.

Interactions and regulation (reference wiring, genes placed by orthology):
* Key: -> activation, -| inhibition, => induced expression, =| repressed expression, --- binding, -+- dissociation, ..> indirect effect, -/- lost interaction, ... state change.
* RSPO1 group (RSPO1, RSPO2, RSPO3, RSPO4) is linked to LGR4/LGR5/LGR6 (relation type not given)
* RSPO1 group -| RNF43; ZNRF3
* ZNRF3 -| FZD2 group (FZD2, FZD3, FZD4, FZD8, FZD5, FZD6, FZD1, FZD7, FZD9, FZD10)
* FZD2 group ..> DVL1/DVL3/DVL2
* DVL1/DVL3/DVL2 -| GSK3B
* DVL1/DVL3/DVL2 --- CSNK2B
* GSK3B --- FRAT2
* GSK3B -| CTNNB1 (phosphorylation)
* FRAT2 --- DVL1/DVL3/DVL2
* CTNNB1 -> TCF7/TCF7L2/LEF1
* TCF7/TCF7L2/LEF1 => MYC; JUN; FOSL1; CCND1/CCND2/CCND3; PPARD; MMP7
* RNF43 -| FZD2 group
* PORCN -> WNT2 group (WNT2, WNT2B, WNT4, WNT5A, WNT5B, WNT6, WNT7A, WNT7B, WNT10A, WNT10B, WNT11, WNT16, WNT1)
* WNT2 group -> FZD2 group; LRP5/LRP6
* LRP5/LRP6 --- FZD2 group
* NOTUM -| WNT2 group
* SFRP1 group (SFRP1, SFRP2, FRZB, SFRP4) -| WNT2 group; FZD2 group
* PRKACA/PRKACB --- PSEN1
* PRKACA/PRKACB -| GSK3B
* PRKACA/PRKACB phosphorylates CTNNB1
* PSEN1 -> CTNNB1
* CSNK1A1L/CSNK1A1 --- AXIN1/AXIN2; CTNNB1
* AXIN1/AXIN2 --- DVL1/DVL3/DVL2; GSK3B; APC2/APC; CTNNB1
* APC2/APC --- CTNNB1; DVL1/DVL3/DVL2
* LZTS2 -| CTNNB1
* MAP3K7 phosphorylates NLK
* NLK -| TCF7/TCF7L2/LEF1 (phosphorylation)
* CHD8 -| CTNNB1
* RUVBL1 --- TCF7/TCF7L2/LEF1; CTNNB1
* SMAD4 -> TCF7/TCF7L2/LEF1
* CREBBP/EP300 --- TCF7/TCF7L2/LEF1
* WIF1 -| WNT2 group
* DKK2/DKK1/DKK4 -| LRP5/LRP6
* SOST -| LRP5/LRP6
* BAMBI -> LRP5/LRP6; FZD2 group (binding/association)
* BAMBI -> DVL1/DVL3/DVL2
* APCDD1/APCDD1L -| WNT2 group; LRP5/LRP6
* NKD1/NKD2 -> DVL1/DVL3/DVL2
* NKD1/NKD2 -| DVL1/DVL3/DVL2
* DVL1/DVL3/DVL2 ..> RAC1/RAC2/RAC3
* DVL1/DVL3/DVL2 --- VANGL2/VANGL1; PRICKLE3 group (PRICKLE3, PRICKLE2, PRICKLE4, PRICKLE1)
* PRICKLE3 group --- VANGL2/VANGL1
* RAC1/RAC2/RAC3 -> MAPK8/MAPK9/MAPK10
* SENP2 -| DVL1/DVL3/DVL2
* TP53 ..> SIAH1
* SIAH1 --- CACYBP; CTNNB1
* CACYBP --- SKP1
* SKP1 --- TBL1X/TBL1XR1
* TBL1X/TBL1XR1 --- APC2/APC
* TBL1X/TBL1XR1 ubiquitinates CTNNB1
* APC2/APC --- SKP1
* BTRC/FBXW11 ubiquitinates CTNNB1
* BTRC/FBXW11 --- SKP1
* SKP1 --- CUL1
* CUL1 --- RBX1
* CTNNBIP1 -| CTNNB1
* SOX17 -| TCF7/TCF7L2/LEF1
* CTBP2/CTBP1 -| TCF7/TCF7L2/LEF1
* TLE7 group (TLE7, TLE1, TLE6, TLE2, TLE3, 138388347 [GRO]) -| TCF7/TCF7L2/LEF1
* CTNND2 -| TCF7/TCF7L2/LEF1
* RHOA/138383971 [RHOA] ..> MAPK8/MAPK9/MAPK10
* RHOA/138383971 [RHOA] -+- DAAM1/DAAM2
* RHOA/138383971 [RHOA] -> ROCK2
* DAAM1/DAAM2 --- DVL1/DVL3/DVL2
* WNT11 -> FZD2 group
* FZD2 group --- GPC4/138377795 [GPC4]; ROR1/ROR2; RYK
* INVS --- DVL1/DVL3/DVL2
* WNT5A/WNT5B -> FZD2 group
* FZD2 group ..> PLCB2 group (PLCB2, PLCB3, PLCB1, PLCB4)
* PLCB2 group is linked to CAMK2D group (CAMK2D, CAMK2G, CAMK2B, CAMK2A), PPP3CB group (PPP3CB, PPP3CC, PPP3CA, PPP3R2, PPP3R1) and PRKCA/PRKCB/PRKCG via Calcium cation
* PPP3CB group dephosphorylates NFATC1 group (NFATC1, NFATC2, NFATC3, NFATC4)

Genes:
* PORCN (138378034): O-palmitoleoyl transferase [K00181; EC 2.3.1.250]
* WNT2 (138377275): wingless-type MMTV integration site family, member 2 [K00182]
* WNT2B (138390127): wingless-type MMTV integration site family, member 2 [K00182]
* WNT4 (138389217): wingless-type MMTV integration site family, member 4 [K00408]
* WNT5A (138386943): wingless-type MMTV integration site family, member 5 [K00444]
* WNT5B (138396994): wingless-type MMTV integration site family, member 5 [K00444]
* WNT6 (138382493): wingless-type MMTV integration site family, member 6 [K00445]
* WNT7A (138393252): wingless-type MMTV integration site family, member 7 [K00572]
* WNT7B (138396658): wingless-type MMTV integration site family, member 7 [K00572]
* WNT10A (138382483): wingless-type MMTV integration site family, member 10 [K01357]
* WNT10B (138397120): wingless-type MMTV integration site family, member 10 [K01357]
* WNT11 (138383987): wingless-type MMTV integration site family, member 11 [K01384]
* MMP7 (138383889): matrix metalloproteinase-7 (matrilysin, uterine) [K01397; EC 3.4.24.23]
* WNT16 (138377369): wingless-type MMTV integration site family, member 16 [K01558]
* WIF1 (138397014): WNT inhibitory factor 1 [K01691]
* APC2 (138373822): adenomatosis polyposis coli protein [K02085]
* APC (138398198): adenomatosis polyposis coli protein [K02085]
* CTNNB1 (138388100): catenin beta 1 [K02105]
* AXIN1 (138394785): axin 1 [K02157]
* DKK2 (138375520): dickkopf 1/2/4 [K02165]
* DKK1 (138376381): dickkopf 1/2/4 [K02165]
* DKK4 (138393828): dickkopf 1/2/4 [K02165]
* SFRP1 (138393803): secreted frizzled-related protein 1 [K02166]
* SFRP2 (138398956): secreted frizzled-related protein 2 [K02176]
* SFRP4 (138377312): secreted frizzled-related protein 4 [K02185]
* FZD2 (138391641): frizzled 2 [K02235]
* FZD3 (138393701): frizzled 3 [K02329]
* DVL1 (138379591): segment polarity protein dishevelled [K02353]
* DVL3 (138387989): segment polarity protein dishevelled [K02353]
* DVL2 (138391883): segment polarity protein dishevelled [K02353]
* FZD4 (138385152): frizzled 4 [K02354]
* FZD8 (138375308): frizzled 5/8 [K02375]
* FZD5 (138392362): frizzled 5/8 [K02375]
* FZD6 (138381705): frizzled 6 [K02376]
* FZD1 (138376850): frizzled 1/7 [K02432]
* FZD7 (138383664): frizzled 1/7 [K02432]
* TCF7 (138393034): transcription factor 7 [K02620]
* PRKCA (138392202): classical protein kinase C alpha type [K02677; EC 2.7.11.13]
* FZD9 (138394421): frizzled 9/10 [K02842]
* FZD10 (138401746): frizzled 9/10 [K02842]
* LRP5 (138385394): low density lipoprotein receptor-related protein 5/6 [K03068]
* LRP6 (138397178): low density lipoprotein receptor-related protein 5/6 [K03068]
* GSK3B (138387912): glycogen synthase kinase 3 beta [K03083; EC 2.7.11.26]
* SKP1 (138393035): S-phase kinase-associated protein 1 [K03094]
* FRAT2 (138376213): frequently rearranged in advanced T-cell lymphomas 2 [K03096]
* CSNK2B (138395041): casein kinase II subunit beta [K03115]
* WNT1 (138397380): wingless-type MMTV integration site family, member 1 [K03209]
* NKD1 (138373846): naked cuticle [K03213]
* NKD2 (138398115): naked cuticle [K03213]
* SENP2 (138387974): sentrin-specific protease 2 (axin associating molecule) [K03345; EC 3.4.22.68]
* CUL1 (138376847): cullin 1 [K03347]
* BTRC (138376040): F-box and WD-40 domain protein 1/11 [K03362]
* FBXW11 (138393131): F-box and WD-40 domain protein 1/11 [K03362]
* RBX1 (138396439): E3 ubiquitin-protein ligase RBX1 [K03868; EC 2.3.2.32]
* LGR5 (138396610): leucine-rich repeat-containing G protein-coupled receptor 5 [K04308]
* LGR4 (138385232): leucine-rich repeat-containing G protein-coupled receptor 4 [K04309]
* PRKACA (138389149): protein kinase A [K04345; EC 2.7.11.11]
* PRKACB (138389636): protein kinase A [K04345; EC 2.7.11.11]
* PPP3CB (138376633): serine/threonine-protein phosphatase 2B catalytic subunit [K04348; EC 3.1.3.16]
* PPP3CC (138393730): serine/threonine-protein phosphatase 2B catalytic subunit [K04348; EC 3.1.3.16]
* PPP3CA (138393934): serine/threonine-protein phosphatase 2B catalytic subunit [K04348; EC 3.1.3.16]
* MYC (138381280): Myc proto-oncogene protein [K04377]
* AXIN2 (138391719): axin 2 [K04385]
* RAC1 (138394525): Ras-related C3 botulinum toxin substrate 1 [K04392]
* MAP3K7 (138395898): mitogen-activated protein kinase kinase kinase 7 [K04427; EC 2.7.11.25]
* MAPK8 (138375976): mitogen-activated protein kinase 8/9/10 (c-Jun N-terminal kinase) [K04440; EC 2.7.11.24]
* MAPK9 (138383512): mitogen-activated protein kinase 8/9/10 (c-Jun N-terminal kinase) [K04440; EC 2.7.11.24]
* MAPK10 (138393970): mitogen-activated protein kinase 8/9/10 (c-Jun N-terminal kinase) [K04440; EC 2.7.11.24]
* NFATC1 (138383435): nuclear factor of activated T-cells, cytoplasmic 1 [K04446]
* JUN (138389557): transcription factor AP-1 [K04448]
* TP53 (138391902): tumor protein p53 [K04451]
* NLK (138391339): nemo like kinase [K04468; EC 2.7.11.24]
* TCF7L2 (138376473): transcription factor 7-like 2 [K04491]
* LEF1 (138375469): lymphoid enhancer-binding factor 1 [K04492]
* CTNNBIP1 (138389143): beta-catenin-interacting protein 1 (inhibitor of beta-catenin and Tcf-4) [K04493]
* CHD8 (138393802): chromodomain helicase DNA binding protein 8 [K04494; EC 5.6.2.-]
* SOX17 (138381879): transcription factor SOX17 (SOX group F) [K04495]
* CTBP2 (138376175): C-terminal binding protein [K04496; EC 1.1.1.428]
* CTBP1 (138401160): C-terminal binding protein [K04496; EC 1.1.1.428]
* TLE7 (138373810): groucho [K04497]
* TLE1 (138388346): groucho [K04497]
* 138388347: groucho [K04497]
* TLE6 (138390815): groucho [K04497]
* TLE2 (138390828): groucho [K04497]
* TLE3 (138392058): groucho [K04497]
* CREBBP (138394717): E1A/CREB-binding protein [K04498; EC 2.3.1.48]
* EP300 (138397459): E1A/CREB-binding protein [K04498; EC 2.3.1.48]
* RUVBL1 (138402039): RuvB-like protein 1 [K04499; EC 5.6.2.4]
* SMAD4 (138383283): mothers against decapentaplegic homolog 4 [K04501]
* FOSL1 (138384608): fos-like antigen 1 [K04502]
* CCND1 (138385387): G1/S-specific cyclin-D1 [K04503]
* PPARD (138396051): peroxisome proliferator-activated receptor delta [K04504]
* PSEN1 (138395639): presenilin 1 [K04505; EC 3.4.23.-]
* SIAH1 (138373934): E3 ubiquitin-protein ligase SIAH1 [K04506; EC 2.3.2.27]
* CACYBP (138389777): calcyclin binding protein [K04507]
* TBL1X (138378978): transducin (beta)-like 1 [K04508]
* TBL1XR1 (138386481): transducin (beta)-like 1 [K04508]
* VANGL2 (138389841): vang-like [K04510]
* VANGL1 (138390097): vang-like [K04510]
* PRICKLE3 (138377980): prickle [K04511]
* PRICKLE2 (138386973): prickle [K04511]
* PRICKLE4 (138395231): prickle [K04511]
* PRICKLE1 (138396628): prickle [K04511]
* DAAM1 (138395039): dishevelled associated activator of morphogenesis [K04512]
* DAAM2 (138395415): dishevelled associated activator of morphogenesis [K04512]
* 138383971: Ras homolog gene family, member A [K04513]
* RHOA (138388160): Ras homolog gene family, member A [K04513]
* CAMK2D (138375514): calcium/calmodulin-dependent protein kinase (CaM kinase) II [K04515; EC 2.7.11.17]
* CAMK2G (138376203): calcium/calmodulin-dependent protein kinase (CaM kinase) II [K04515; EC 2.7.11.17]
* CAMK2B (138377307): calcium/calmodulin-dependent protein kinase (CaM kinase) II [K04515; EC 2.7.11.17]
* CAMK2A (138393213): calcium/calmodulin-dependent protein kinase (CaM kinase) II [K04515; EC 2.7.11.17]
* CELSR1 (138397372): cadherin EGF LAG seven-pass G-type receptor 1 [K04600]
* CELSR2 (138390906): cadherin EGF LAG seven-pass G-type receptor 2 [K04601]
* CELSR3 (138388140): cadherin EGF LAG seven-pass G-type receptor 3 [K04602]
* ROR1 (138389573): receptor tyrosine kinase-like orphan receptor 1 [K05122; EC 2.7.10.1]
* ROR2 (138387095): receptor tyrosine kinase-like orphan receptor 2 [K05123; EC 2.7.10.1]
* RYK (138386670): RYK receptor-like tyrosine kinase [K05128; EC 2.7.10.1]
* PLCB2 (138376942): phosphatidylinositol phospholipase C, beta [K05858; EC 3.1.4.11]
* PLCB3 (138385371): phosphatidylinositol phospholipase C, beta [K05858; EC 3.1.4.11]
* PLCB1 (138400531): phosphatidylinositol phospholipase C, beta [K05858; EC 3.1.4.11]
* PLCB4 (138400764): phosphatidylinositol phospholipase C, beta [K05858; EC 3.1.4.11]
* PPP3R2 (138387451): serine/threonine-protein phosphatase 2B regulatory subunit [K06268]
* PPP3R1 (138399601): serine/threonine-protein phosphatase 2B regulatory subunit [K06268]
* RAC2 (138396381): Ras-related C3 botulinum toxin substrate 2 [K07860]
* RAC3 (138391813): Ras-related C3 botulinum toxin substrate 3 [K07861]
* 138377795: glypican 4 [K08110]
* GPC4 (138379090): glypican 4 [K08110]
* LGR6 (138375728): leucine-rich repeat-containing G protein-coupled receptor 6 [K08399]
* CSNK1A1L (138382468): casein kinase 1, alpha [K08957; EC 2.7.11.1]
* CSNK1A1 (138392971): casein kinase 1, alpha [K08957; EC 2.7.11.1]
* CCND2 (138396569): G1/S-specific cyclin-D2 [K10151]
* CCND3 (138395158): G1/S-specific cyclin-D3 [K10152]
* BAMBI (138375322): BMP and activin membrane-bound inhibitor [K10162]
* RNF43 (138392054): E3 ubiquitin-protein ligase RNF43 [K15694; EC 2.3.2.27]
* ZNRF3 (138401576): E3 ubiquitin-protein ligase ZNRF3 [K16273; EC 2.3.2.27]
* SOST (138391624): sclerostin [K16834]
* NFATC2 (138400739): nuclear factor of activated T-cells, cytoplasmic 2 [K17332]
* NFATC3 (138373748): nuclear factor of activated T-cells, cytoplasmic 3 [K17333]
* NFATC4 (138378455): nuclear factor of activated T-cells, cytoplasmic 4 [K17334]
* ROCK2 (138400204): Rho-associated protein kinase 2 [K17388; EC 2.7.11.39]
* RSPO1 (138389382): R-spondin 1 [K19471]
* INVS (138387438): inversin [K19626]
* PRKCB (138394202): classical protein kinase C beta type [K19662; EC 2.7.11.13]
* PRKCG (138374514): classical protein kinase C gamma type [K19663; EC 2.7.11.13]
* NOTUM (138392284): O-palmitoleoyl-L-serine hydrolase [K19882; EC 3.1.1.98]
* ANKRD6 (138395408): ankyrin repeat domain-containing protein 6 [K21435]
* CCN4 (138381364): CCN family member 4 [K22471]
* RSPO2 (138381692): R-spondin 2 [K23097]
* RSPO3 (138395419): R-spondin 3 [K23098]
* RSPO4 (138401158): R-spondin 4 [K23099]
* CBY1 (138396794): protein chibby 1 [K23402]
* CTNND2 (138397882): catenin delta-2 [K23491]
* SMAD3 (138392131): mothers against decapentaplegic homolog 3 [K23605]
* FRZB (138397725): secreted frizzled-related protein 3 [K25481]
* CCDC88C (138380797): protein Daple [K25811]
* APCDD1 (138383400): protein APCDD1 [K25812]
* APCDD1L (138400744): protein APCDD1 [K25812]
* LZTS2 (138376603): leucine zipper putative tumor suppressor 2 [K26471]
* MCC (138398344): colorectal mutant cancer protein [K26734]

Name of this pathway: Wnt signaling pathway - Eulemur rufifrons (Bennett's brown lemur)
KEGG pathway eruf04310
Class: Environmental Information Processing > Signal transduction

Wnt proteins are secreted morphogens that are required for basic developmental processes, such as cell-fate specification, progenitor-cell proliferation and the control of asymmetric cell division, in many different species and organs. There are at least three different Wnt pathways: the canonical pathway, the planar cell polarity (PCP) pathway and the Wnt/Ca2+ pathway. In the canonical Wnt pathway, the major effect of Wnt ligand binding to its receptor is the stabilization of cytoplasmic beta-catenin through inhibition of the bea-catenin degradation complex. Beta-catenin is then free to enter the nucleus and activate Wnt-regulated genes through its interaction with TCF (T-cell factor) family transcription factors and concomitant recruitment of coactivators. Planar cell polarity (PCP) signaling leads to the activation of the small GTPases RHOA (RAS homologue gene-family member A) and RAC1, which activate the stress kinase JNK (Jun N-terminal kinase) and ROCK (RHO-associated coiled-coil-containing protein kinase 1) and leads to remodelling of the cytoskeleton and changes in cell adhesion and motility. WNT-Ca2+ signalling is mediated through G proteins and phospholipases and leads to transient increases in cytoplasmic free calcium that subsequently activate the kinase PKC (protein kinase C) and CAMKII (calcium calmodulin mediated kinase II) and the phosphatase calcineurin.
